Cysteine and methionine metabolism - Staphylothermus hellenicus
KEGG pathway shc00270
Organism: Staphylothermus hellenicus (Prokaryotes > Archaea > Thermoproteota > Staphylothermus)
Derived from the reference map by orthology, which does not show that the pathway is active here.
Class: Metabolism > Amino acid metabolism

[Methionine degradation (module M00035, partly present)]
Step 1: L-Methionine => S-Adenosyl-L-methionine. Orthophosphate + Diphosphate + S-Adenosyl-L-methionine <=> ATP + L-Methionine + H2O (R00177, EC 2.5.1.6). Catalysed by S-adenosylmethionine synthetase: Shell_1152.
Step 2: S-Adenosyl-L-methionine => S-Adenosyl-L-homocysteine. S-Adenosyl-L-methionine + DNA cytosine <=> S-Adenosyl-L-homocysteine + 5-Methylcytosine in DNA (R04858, EC 2.1.1.37). Catalysed by DNA (cytosine-5)-methyltransferase 1: Shell_1546.
Step 3: S-Adenosyl-L-homocysteine => L-Homocysteine. S-Adenosyl-L-homocysteine + H2O <=> Adenosine + L-Homocysteine (R00192, EC 3.13.2.1). Catalysed by adenosylhomocysteinase: Shell_1536.
Step 4: L-Serine + L-Homocysteine => L-Cystathionine. Reaction R01290. No gene is listed for this step.

[Further reactions]
* S-Adenosyl-L-methionine => S-Adenosylmethioninamine. S-Adenosyl-L-methionine + H+ <=> S-Adenosylmethioninamine + CO2 (R00178, EC 4.1.1.50). Catalysed by S-adenosylmethionine decarboxylase: Shell_0995.
* S-Adenosylmethioninamine => 5'-Methylthioadenosine. S-Adenosylmethioninamine + Putrescine <=> 5'-Methylthioadenosine + Spermidine (R01920, EC 2.5.1.16). Catalysed by spermidine synthase: Shell_1012.
* 5'-Methylthioadenosine => S-Methyl-5-thio-D-ribose 1-phosphate. 5'-Methylthioadenosine + Orthophosphate <=> Adenine + S-Methyl-5-thio-D-ribose 1-phosphate (R01402, EC 2.4.2.28). Catalysed by 5'-methylthioadenosine phosphorylase: Shell_0042, Shell_0279.
* S-Methyl-5-thio-D-ribose 1-phosphate <=> S-Methyl-5-thio-D-ribulose 1-phosphate (R04420, EC 5.3.1.23). Catalysed by methylthioribose-1-phosphate isomerase: Shell_1472.
* L-Homocysteine => L-Methionine. 5-Methyltetrahydropteroyltri-L-glutamate + L-Homocysteine <=> Tetrahydropteroyltri-L-glutamate + L-Methionine (R04405, EC 2.1.1.14). Catalysed by 5-methyltetrahydropteroyltriglutamate--homocysteine methyltransferase: Shell_0387.
* O-Acetyl-L-serine + Hydrogen sulfide => L-Cysteine. O-Acetyl-L-serine + Hydrogen sulfide <=> L-Cysteine + Acetate (R00897, EC 2.5.1.47). Catalysed by cysteine synthase: Shell_0450.
* 5'-Methylthioadenosine => 5'-S-Methyl-5'-thioinosine. 5'-Methylthioadenosine + H2O <=> 5'-S-Methyl-5'-thioinosine + Ammonia (R09660, EC 3.5.4.31). Catalysed by 5-methylthioadenosine/S-adenosylhomocysteine deaminase: Shell_0603.
* S-Inosyl-L-homocysteine => S-Adenosyl-L-homocysteine. S-Adenosyl-L-homocysteine + H2O <=> S-Inosyl-L-homocysteine + Ammonia (R00193, EC 3.5.4.28). Catalysed by 5-methylthioadenosine/S-adenosylhomocysteine deaminase: Shell_0603.
* 3-Sulfino-L-alanine => 3-Sulfinylpyruvate. 3-Sulfino-L-alanine + 2-Oxoglutarate <=> 3-Sulfinylpyruvate + L-Glutamate (R02619, EC 2.6.1.1). Catalysed by aspartate aminotransferase: Shell_0539.
* L-Cysteine <=> Mercaptopyruvate. L-Cysteine + 2-Oxoglutarate <=> Mercaptopyruvate + Glutamate (R00896, EC 2.6.1.1). Catalysed by aspartate aminotransferase: Shell_0539.
* L-Cysteate <=> 3-Sulfopyruvate. L-Cysteate + 2-Oxoglutarate <=> 3-Sulfopyruvate + L-Glutamate (R02433, EC 2.6.1.1). Catalysed by aspartate aminotransferase: Shell_0539.
* L-Serine => O-Phospho-L-serine. ADP + L-Serine <=> AMP + O-Phospho-L-serine (R12342, EC 2.7.1.226). Catalysed by L-serine kinase (ADP): Shell_0238.
* O-Phospho-L-serine <=> 3-Phosphonooxypyruvate. O-Phospho-L-serine + 2-Oxoglutarate <=> 3-Phosphonooxypyruvate + L-Glutamate (R04173, EC 2.6.1.52). Catalysed by phosphoserine transaminase: Shell_0241.
* 3-Phosphonooxypyruvate <=> 3-Phospho-D-glycerate. 3-Phospho-D-glycerate + NAD+ <=> 3-Phosphonooxypyruvate + NADH + H+ (R01513, EC 1.1.1.95). Catalysed by D-3-phosphoglycerate dehydrogenase / 2-oxoglutarate reductase: Shell_0240.
* O-Phospho-L-serine => L-Cysteine. O-Phospho-L-serine + Hydrogen sulfide <=> L-Cysteine + Orthophosphate (R07274, EC 2.5.1.47). Catalysed by cysteine synthase: Shell_0450.
